# RNA processing > RNA surveillance > exosome complex > associated co-factor activities > SUPERKILLER (SKI) regulation complex > component SKI8/VIP3

Organism: Oryza alta
Source: MapMan bin assignment (PLAZA 5.0)

Genes assigned to this bin (2):
- GWHGAZTO012996
- GWHGAZTO065014

Identifier: 16.4.1.2.6.3
Parent bin: RNA processing > RNA surveillance > exosome complex > associated co-factor activities > SUPERKILLER (SKI) regulation complex
